Lipoprotein biosynthesis (signal peptide cleavage) in Thermoclostridium stercorarium subsp. stercorarium DSM 8532

Class: Protein modification. Proteins placed by automatic annotation (unreviewed entries).

Other members. Genes: lspA (Cst_c15940, L7VKB9)
